Oxidative phosphorylation in Mycobacterium celatum

Class: Energy metabolism. Proteins placed by automatic annotation (unreviewed entries).

Member: cytochrome-c oxidase (EC 7.1.1.9). Genes: AWB95_06085 (A0A1X1RU24), AWB95_04945 (A0A1X1RV18)
  4 Fe(II)-[cytochrome c] + O2 + 8 H(+)(in) = 4 Fe(III)-[cytochrome c] + 2 H2O + 4 H(+)(out) [RHEA:11436]
